# ICAM4
Organism: Callithrix jacchus

Receptors in cell-cell communication lists:
- ITGA2B: listed by ConnectomeDB2025; inferred from the human pair; PMID 15355350
- ITGA4: listed by ConnectomeDB2025; inferred from the human pair; PMID 11435317
- ITGAL: listed by ConnectomeDB2025; inferred from the human pair; PMID 15355350
- ITGAM: listed by ConnectomeDB2025; inferred from the human pair; PMID 10846180, 15355350
- ITGAV: listed by ConnectomeDB2025; inferred from the human pair; PMID 11435317, 15355350
- ITGAX: listed by ConnectomeDB2025; inferred from the human pair; PMID 16985175
- ITGB1: listed by ConnectomeDB2025; inferred from the human pair; PMID 11435317
- ITGB2: listed by ConnectomeDB2025; inferred from the human pair; PMID 10846180, 15355350, 16985175
- ITGB3: listed by ConnectomeDB2025; inferred from the human pair; PMID 15355350
- ITGB5: listed by ConnectomeDB2025; inferred from the human pair; PMID 11435317